phosphatidylserine and phosphatidylethanolamine biosynthesis I

Organism: Theobroma cacao
Source: CocoaCyc enzyme list, placed on PMN pathways by enzyme name (computationally predicted pathway/genome database)

Reaction steps:
1. a CDP-diacylglycerol + L-serine => CMP + a phosphatidylserine + H+ (EC 2.7.8.8; PHOSPHASERSYN-RXN)
   enzyme: phosphatidylserine synthase, encoded by Thecc.02G215000
2. a phosphatidylserine + H+ => a phosphatidylethanolamine + CO2 (EC 4.1.1.65; PHOSPHASERDECARB-RXN)
   enzyme: phosphatidylserine decarboxylase, encoded by Thecc.03G249100, Thecc.02G144000

Genes (3): Thecc.02G215000, Thecc.03G249100, Thecc.02G144000

Identifier: PWY-5669
Pathway class: Phosphatidylethanolamine Biosynthesis; Phosphatidylserine Biosynthesis
Linked pathways: glycerone phosphate -> glycolysis I (from glucose 6-phosphate); a CDP-diacylglycerol -> CDP-diacylglycerol biosynthesis I
Evidence in the reference record: experimental

Summary (from the reference record of this pathway):
Phospholipids are the major structural components of biological membranes in plants, animals, and yeasts. In plants, phospholipids predominate extra-chloroplast membranes including the plasma membrane, mitochondria membrane, endoplasmic reticulum, and microsomal membrane, with phosphatidylcholine and phosphatidylethanolamine being the major constituents. Phospholipids are mostly synthesized in the endoplasmic reticulum membrane. Once synthesized, they are transported to other phospholipid containing membranes. There are at least three different pathways contribute to phosphatidylethanolamine biosynthesis, the decarboxylation pathway (depicted here), the phosphoethanolamine transfer pathway (phosphatidylethanolamine biosynthesis II), and the base (head group) exchange reaction (an L-1-phosphatidylethanolamine + L-serine → a 3-O-sn-phosphatidyl-L-serine + ethanolamine). The phosphoethanolamine transfer pathway (phosphatidylethanolamine biosynthesis II) is believed to be the major pathway in phosphatidylserine biosynthesis.
